Organism: Pedobacter nutrimenti. Proteins placed by automatic annotation (unreviewed entries).

Sub-pathway: CDP-diacylglycerol from sn-glycerol 3-phosphate
Step 3 of 3: phosphatidate cytidylyltransferase (EC 2.7.7.41). Genes: B0O44_102358 (A0A318UHB3)
  a 1,2-diacyl-sn-glycero-3-phosphate + CTP + H(+) = a CDP-1,2-diacyl-sn-glycerol + diphosphate [RHEA:16229]

Pathway: CDP-diacylglycerol biosynthesis (phospholipid metabolism) in Pedobacter nutrimenti.
